Organism: Acinonyx jubatus. Proteins placed by automatic annotation (unreviewed entries).

Sub-pathway: (S)-lactate from pyruvate
Step 1 of 1: L-lactate dehydrogenase (EC 1.1.1.27). Genes: LDHB (A0A6I9ZJC4), LOC106987487 (A0A6J0A927), LOC106987491 (A0A6J0A993)
  (S)-lactate + NAD(+) = pyruvate + NADH + H(+) [RHEA:23444]

Pathway: pyruvate fermentation to lactate (fermentation) in Acinonyx jubatus.
